Organism: Aquirhabdus parva. Proteins placed by automatic annotation (unreviewed entries).

Sub-pathway: phenylpyruvate from prephenate
Step 1 of 1: prephenate dehydratase (EC 4.2.1.51); chorismate mutase (EC 5.4.99.5). Genes: HYN46_05540 (A0A345P4Y5)
  prephenate + H(+) = 3-phenylpyruvate + CO2 + H2O [RHEA:21648]
  chorismate = prephenate [RHEA:13897]

Pathway: L-phenylalanine biosynthesis (amino-acid biosynthesis) in Aquirhabdus parva.
